N-acetylmuramate degradation in Draconibacterium sediminis

Class: Amino-sugar metabolism. Proteins placed by automatic annotation (unreviewed entries).

Member: N-acetylmuramic acid 6-phosphate etherase (EC 4.2.1.126). Genes: murQ (LH29_21775, A0A0D8J597)
  N-acetyl-D-muramate 6-phosphate + H2O = N-acetyl-D-glucosamine 6-phosphate + (R)-lactate [RHEA:26410]
